# Protein homeostasis > proteolysis > metallopeptidase activities > carboxypeptidase activities > M14-class carboxypeptidase

Organism: Solanum tuberosum
Source: MapMan bin assignment (PLAZA 5.0)

Genes assigned to this bin (1):
- LOC102594627 (carboxypeptidase A6)

Identifier: 19.4.5.7.1
Parent bin: Protein homeostasis > proteolysis > metallopeptidase activities > carboxypeptidase activities
